Pyridoxal 5'-phosphate salvage in Pontibacter mucosus

Class: Cofactor metabolism. Proteins placed by automatic annotation (unreviewed entries).

Sub-pathway: pyridoxal 5'-phosphate from pyridoxine 5'-phosphate
Step 1 of 1: pyridoxal 5'-phosphate synthase (EC 1.4.3.5). Genes: pdxH (C8N40_103326, A0A2T5YLS9)
  pyridoxine 5'-phosphate + O2 = pyridoxal 5'-phosphate + H2O2 [RHEA:15149]
  pyridoxamine 5'-phosphate + O2 + H2O = pyridoxal 5'-phosphate + H2O2 + NH4(+) [RHEA:15817]
